AGORA2 Enterorhabdus mucosicola DSM 19490: Reactions with no subsystem
Organism: Enterorhabdus mucosicola DSM 19490
16 reactions and 45 genes.

- ADP [cytosol] + 4 proton [extracellular space] + hydrogenphosphate [cytosol] → ATP [cytosol] + Water [cytosol] + 3 proton [cytosol]. ATP synthase (four protons for one ATP) (EC 3.6.3.14), encoded by unknown gene and G503_RS0108420 and unknown gene and G503_RS0108425 and unknown genes. MetaNetX MNXR81785.
- 2 proton [cytosol] + 0.5 O2 [cytosol] + Ubiquinol-8 [cytosol] → Water [cytosol] + 2 proton [extracellular space] + Ubiquinone-8 [cytosol]. cytochrome oxidase bd (ubiquinol-8: 2 protons) (EC 1.10.3.14), encoded by G503_RS0108645 and G503_RS0108650. MetaNetX MNXR55178.
- Formate [cytosol] + 3 proton [cytosol] + Ubiquinone-8 [cytosol] → Carbon dioxide [cytosol] + 2 proton [extracellular space] + Ubiquinol-8 [cytosol]. formate dehydrogenase (quinone-8: 2 protons) (EC 1.1.5.6), encoded by unknown gene and G503_RS0110200 and unknown genes and G503_RS15530 and unknown genes. MetaNetX MNXR68954.
- Hydrogen [cytosol] + 2 proton [cytosol] + Ubiquinone-8 [cytosol] → 2 proton [extracellular space] + Ubiquinol-8 [cytosol]. hydrogenase (ubiquinone-8: 2 protons) (EC 1.12.99.6), encoded by unknown gene and G503_RS0110160 and unknown genes and G503_RS0108650 and G503_RS0110190 and unknown genes and G503_RS0110170. MetaNetX MNXR69266.
- proton + Nicotinamide adenine dinucleotide - reduced + Ubiquinone-8 → Nicotinamide adenine dinucleotide + Ubiquinol-8 in the cytosol. NADH dehydrogenase (ubiquinone-8 ) (EC 1.6.5.3), encoded by G503_RS0105320. MetaNetX MNXR83430.
- 2 proton [cytosol] + Nitrate [cytosol] + Ubiquinol-8 [cytosol] → Water [cytosol] + 2 proton [extracellular space] + Nitrite [cytosol] + Ubiquinone-8 [cytosol]. Nitrate reductase (Ubiquinol-8) (EC 1.7.99.4), encoded by G503_RS0103910 or (G503_RS13590 and unknown gene and G503_RS13595 and unknown gene). MetaNetX MNXR55771.
- 6 Ferricytochrome c + 2 Water + Ammonium ⇌ 6 Ferrocytochrome C + 8 proton + Nitrite in the cytosol. Cytochrome c nitrite reductase (EC 1.7.2.2), encoded by G503_RS0103890. MetaNetX MNXR93873.
- 2 proton [cytosol] + Menaquinol 8 [cytosol] + 0.5 O2 [cytosol] → Water [cytosol] + 2 proton [extracellular space] + Menaquinone 8 [cytosol]. cytochrome oxidase bd (menaquinol-8: 2 protons) (EC 1.10.3.12), encoded by G503_RS0108650 or G503_RS0108645. MetaNetX MNXR68616.
- proton + Menaquinone 8 + Nicotinamide adenine dinucleotide - reduced → Menaquinol 8 + Nicotinamide adenine dinucleotide in the cytosol. NADH dehydrogenase (menaquinone-8 & 0 protons) (EC 1.6.5.3), encoded by G503_RS0105320. MetaNetX MNXR83428.
- Dimethyl sulfoxide + Menaquinol 8 → Dimethyl sulfide + Water + Menaquinone 8 in the cytosol. Dimethyl sulfoxide reductase (Menaquinol 8) (EC 1.8.5.3), encoded by (G503_RS0110340 or G503_RS0110005 or G503_RS0112570) and (G503_RS15725 or G503_RS0112550 or G503_RS0101820 or G503_RS0106360 or G503_RS0107820 or G503_RS0106325 or G503_RS0100080 or G503_RS0109565 or G503_RS0101625 or G503_RS0109990 or G503_RS0110085 or G503_RS0108585 or G503_RS0105415) and (G503_RS0105405 or G503_RS0101825 or G503_RS0105410 or G503_RS0110080 or G503_RS0109995 or G503_RS0110000 or G503_RS0112560 or G503_RS0108580 or G503_RS0100085 or G503_RS0106330 or G503_RS0107815 or G503_RS0101630 or G503_RS0112555 or G503_RS0106365 or G503_RS0109570). MetaNetX MNXR26703.
- 0.0079397 10-Formyltetrahydrofolate + 0.0079397 2-Demethylmenaquinone 8 + 0.0079397 5-Methyltetrahydrofolate + 0.0079397 acyl carrier protein + 0.0018061 Peptidoglycan polymer (n subunits) + 0.0079397 Adenosylcobalamin + 0.0018061 Anteisoheptadecanoyllipoteichoic acid (n=24), linked, unsubstituted + 0.0018061 Anteisoheptadecanoyllipoteichoic acid (n=24), linked, N-acetyl-D-glucosamine + 0.0018061 Anteisoheptadecanoyllipoteichoic acid (n=24), linked, D-alanine substituted + 0.0018061 Anteisoheptadecanoyllipoteichoic acid (n=24), linked, glucose substituted + 0.26756 L-alanine + 0.0079397 S-Adenosyl-L-methionine + 0.1934 L-arginine + 0.14833 L-asparagine + 0.14833 L-aspartate + 41.2914 ATP + 0.0079397 calcium(2+) + 0.0079397 Chloride + 0.0085871 cardiolipin (tetraoctadecanoyl, n-C18:0) + 0.0085871 cardiolipin (14-methyl-hexadecanoyl, anteiso-C17) + 0.0085871 cardiolipin (15-methyl-hexadecanoyl, iso-C17) + 0.0079397 Coenzyme A + 0.0079397 Co2+ + 0.026124 CTP + 0.0079397 Cu2+ + 0.056954 L-cysteine + 0.0095924 dATP + 0.017277 dCTP + 0.017277 dGTP + DNA replication + 0.0095924 dTTP + 0.0079397 Flavin adenine dinucleotide oxidized + 0.0079397 Fe2+ + 0.0079397 Fe3+ + 0.261 L-glutamine + 0.261 L-glutamate + 0.40933 Glycine + 0.0018061 glycerol teichoic acid (n=45), linked, unsubstituted + 0.0018061 glycerol teichoic acid (n=45), linked, D-ala substituted + 0.0018061 glycerol teichoic acid (n=45), linked, glucose substituted + 0.0079397 Reduced glutathione + 0.042403 GTP + 41.257 proton + 0.081948 L-histidine + 0.0018061 Isoheptadecanoyllipoteichoic acid (n=24), linked, unsubstituted + 0.0018061 Isoheptadecanoyllipoteichoic acid (n=24), linked, N-acetyl-D-glucosamine + 0.0018061 Isoheptadecanoyllipoteichoic acid (n=24), linked, D-alanine substituted + 0.0018061 Isoheptadecanoyllipoteichoic acid (n=24), linked, glucose substituted + 0.27043 L-isoleucine + 0.0079397 potassium + 0.34746 L-leucine + 0.3237 L-lysine + 0.1135 L-methionine + 0.0079397 magnesium + 0.0079397 Mn2+ + 0.0079397 Menaquinone 8 + 0.0079397 Nicotinamide adenine dinucleotide + 0.0079397 Nicotinamide adenine dinucleotide phosphate + 0.0085871 phosphatidylethanolamine (dioctadecanoyl, n-C18:0) + 0.0085871 Phosphatidylethanolamine (14-methyl-hexadecanoyl, anteiso-C17) + 0.0085871 Phosphatidylethanolamine (15-methyl-hexadecanoyl, iso-C17) + 0.0085871 Phosphatidylglycerol (dioctadecanoyl, n-C18:0) + 0.0085871 Phosphatidylglycerol (14-methyl-hexadecanoyl, anteiso-C17) + 0.0085871 Phosphatidylglycerol (15-methyl-hexadecanoyl, iso-C17) + 0.17619 L-phenylalanine + 0.0079397 Protoheme + 0.16103 L-proline + Protein biosynthesis + 0.0079397 Putrescine + 0.0079397 Pyridoxal 5-phosphate + 0.0079397 Ubiquinone-8 + 0.0079397 Riboflavin + RNA transcription + 0.21675 L-serine + 0.0079397 Siroheme + 0.0079397 sulfate + 0.0079397 Spermidine + 0.0018061 Stearoyllipoteichoic acid (n=24), linked, unsubstituted + 0.0018061 Stearoyllipoteichoic acid (n=24), linked, N-acetyl-D-glucosamine + 0.0018061 Stearoyllipoteichoic acid (n=24), linked, D-alanine substituted + 0.0018061 Stearoyllipoteichoic acid (n=24), linked, glucose substituted + 0.0018061 minor teichoic acid (acetylgalactosamine glucose phosphate, n=30) + 0.0079397 5,6,7,8-Tetrahydrofolate + 0.0079397 Thiamine diphosphate + 0.18684 L-threonine + 0.054496 L-tryptophan + 0.11104 L-tyrosine + 0.0018061 Undecaprenyl diphosphate + 0.028225 UTP + 0.30772 L-valine + 0.0079397 Zinc → 0.0072242 Peptidoglycan polymer (n-1 subunits) + 41.257 ADP + 0.0079397 apoprotein + Produced biomass + 0.0079397 Cobinamide + 0.0079397 5,6-Dimethylbenzimidazole + 45.354 Water + 41.2491 hydrogenphosphate + 0.18488 Diphosphate in the cytosol. bio1, no gene assigned.
- 2 proton [cytosol] + Menaquinol 8 [cytosol] + Nitrate [cytosol] → Water [cytosol] + 2 proton [extracellular space] + Menaquinone 8 [cytosol] + Nitrite [cytosol]. Nitrate reductase (Menaquinol-8) (EC 1.7.99.4), encoded by G503_RS0103910. MetaNetX MNXR69545.
- proton + Menaquinol 8 + Trimethylamine N-oxide → Water + Menaquinone 8 + trimethylamine in the cytosol. Trimethylamine N-oxide reductase (menaquinol 8) (EC 1.6.6.9), encoded by (G503_RS0110340 or G503_RS0112570 or G503_RS0110005) and (G503_RS0106330 or G503_RS0109570 or G503_RS0112555 or G503_RS0107815 or G503_RS0101630 or G503_RS0106365 or G503_RS0110080 or G503_RS0105410 or G503_RS0101825 or G503_RS0105405 or G503_RS0112560 or G503_RS0100085 or G503_RS0108580 or G503_RS0109995 or G503_RS0110000) and (G503_RS0109990 or G503_RS0110085 or G503_RS0108585 or G503_RS0105415 or G503_RS0112550 or G503_RS15725 or G503_RS0101820 or G503_RS0106360 or G503_RS0107820 or G503_RS0106325 or G503_RS0100080 or G503_RS0109565 or G503_RS0101625). MetaNetX MNXR26708.
- 2-Demethylmenaquinol 8 + Dimethyl sulfoxide → 2-Demethylmenaquinone 8 + Dimethyl sulfide + Water in the cytosol. Dimethyl sulfoxide reductase (Demethylmenaquinol 8) (EC 1.8.5.3), encoded by (G503_RS0107820 or G503_RS0101625 or G503_RS0109565 or G503_RS0106325 or G503_RS0100080 or G503_RS15725 or G503_RS0112550 or G503_RS0106360 or G503_RS0101820 or G503_RS0105415 or G503_RS0108585 or G503_RS0109990 or G503_RS0110085) and (G503_RS0108580 or G503_RS0100085 or G503_RS0112560 or G503_RS0110000 or G503_RS0109995 or G503_RS0110080 or G503_RS0105410 or G503_RS0105405 or G503_RS0101825 or G503_RS0109570 or G503_RS0106365 or G503_RS0107815 or G503_RS0112555 or G503_RS0101630 or G503_RS0106330) and (G503_RS0112570 or G503_RS0110005 or G503_RS0110340). MetaNetX MNXR26772.
- 2-Demethylmenaquinone 8 + proton + Nicotinamide adenine dinucleotide - reduced → 2-Demethylmenaquinol 8 + Nicotinamide adenine dinucleotide in the cytosol. NADH dehydrogenase (demethylmenaquinone-8 & 0 protons) (EC 1.6.5.3), encoded by G503_RS0105320. MetaNetX MNXR26765.
- 2-Demethylmenaquinol 8 + proton + Trimethylamine N-oxide → 2-Demethylmenaquinone 8 + Water + trimethylamine in the cytosol. Trimethylamine N-oxide reductase (demethylmenaquinol 8) (EC 1.6.6.9), encoded by (G503_RS0110340 or G503_RS0112570 or G503_RS0110005) and (G503_RS0109995 or G503_RS0110000 or G503_RS0112560 or G503_RS0108580 or G503_RS0100085 or G503_RS0105405 or G503_RS0101825 or G503_RS0110080 or G503_RS0105410 or G503_RS0112555 or G503_RS0107815 or G503_RS0101630 or G503_RS0106365 or G503_RS0109570 or G503_RS0106330) and (G503_RS0106325 or G503_RS0100080 or G503_RS0101625 or G503_RS0109565 or G503_RS0107820 or G503_RS0106360 or G503_RS0101820 or G503_RS15725 or G503_RS0112550 or G503_RS0108585 or G503_RS0105415 or G503_RS0110085 or G503_RS0109990). MetaNetX MNXR26771.

Genes: G503_RS0108420, G503_RS0108425, G503_RS0108645, G503_RS0108650, G503_RS0110340, G503_RS0110005, G503_RS0112570, G503_RS15725, G503_RS0112550, G503_RS0101820, G503_RS0106360, G503_RS0107820, G503_RS0106325, G503_RS0100080, G503_RS0109565, G503_RS0101625, G503_RS0109990, G503_RS0110085, G503_RS0108585, G503_RS0105415, G503_RS0105405, G503_RS0101825, G503_RS0105410, G503_RS0110080, G503_RS0109995, G503_RS0110000, G503_RS0112560, G503_RS0108580, G503_RS0100085, G503_RS0106330, G503_RS0107815, G503_RS0101630, G503_RS0112555, G503_RS0106365, G503_RS0109570, G503_RS0110200, G503_RS15530, G503_RS0110160, G503_RS0110190, G503_RS0110170, G503_RS0105320, G503_RS0103910, G503_RS13590, G503_RS13595, G503_RS0103890